AMP biosynthesis via salvage pathway in Phyllobacterium myrsinacearum

Class: Purine metabolism. Proteins placed by automatic annotation (unreviewed entries).

Sub-pathway: AMP from ADP
Step 1 of 1: adenylate kinase (EC 2.7.4.3). Genes: adk (C5750_04990, A0A2S9JYQ8), adk (FHW16_005089, A0A839EMQ0)
  AMP + ATP = 2 ADP [RHEA:12973]

Sub-pathway: AMP from adenine
Step 1 of 1: adenine phosphoribosyltransferase (EC 2.4.2.7). Genes: apt (C5750_01115, A0A2S9JWS8), apt (FHW16_004284, A0A839EKJ7)
  AMP + diphosphate = 5-phospho-alpha-D-ribose 1-diphosphate + adenine [RHEA:16609]
